Penicillin and cephalosporin biosynthesis - Halobacillus amylolyticus
KEGG pathway hamy00311
Organism: Halobacillus amylolyticus (Prokaryotes > Bacteria > Bacilli > Halobacillus)
Genes are placed on KEGG's reference pathway by orthology. The organism may not use every step.
Class: Metabolism > Biosynthesis of other secondary metabolites

Reactions:
Penicillin => 6-Aminopenicillanate. Penicillin + H2O <=> Carboxylate + 6-Aminopenicillanate (R02170, EC 3.5.1.11). Catalysed by penicillin G amidase: MUO15_05975, MUO15_05980.
Penicillin => Penicilloic acid. Penicillin + H2O <=> Penicilloic acid (R06363, EC 3.5.2.6). Catalysed by beta-lactamase class A: bla (MUO15_11005).

Other genes on the map:
MUO15_17430: C45 family peptidase [K19200]
